Menaquinone biosynthesis in Nonomuraea maritima

Class: Quinol/quinone metabolism. Proteins placed by automatic annotation (unreviewed entries).

Sub-pathway: menaquinol from 1,4-dihydroxy-2-naphthoate
Step 1 of 2: 1,4-dihydroxy-2-naphthoate polyprenyltransferase (EC 2.5.1.74). Genes: menA (SAMN05421874_101631, A0A1G8TA56)
  an all-trans-polyprenyl diphosphate + 1,4-dihydroxy-2-naphthoate + H(+) = a 2-demethylmenaquinol + CO2 + diphosphate [RHEA:26478]
Step 2 of 2: demethylmenaquinone methyltransferase (EC 2.1.1.163). Genes: menG (SAMN05421874_1248, A0A1G9L591)
  a 2-demethylmenaquinol + S-adenosyl-L-methionine = a menaquinol + S-adenosyl-L-homocysteine + H(+) [RHEA:42640]

Not placed at a step:
Member: o-succinylbenzoate synthase (EC 4.2.1.113). Genes: menC (SAMN05421874_12557, A0A1G9LLQ4)
  (1R,6R)-6-hydroxy-2-succinyl-cyclohexa-2,4-diene-1-carboxylate = 2-succinylbenzoate + H2O [RHEA:10196]
Member: 2-succinyl-5-enolpyruvyl-6-hydroxy-3-cyclohexene-1-carboxylic-acid synthase (EC 2.2.1.9). Genes: menD (SAMN05421874_12558, A0A1G9LLG9)
  isochorismate + 2-oxoglutarate + H(+) = 5-enolpyruvoyl-6-hydroxy-2-succinyl-cyclohex-3-ene-1-carboxylate + CO2 [RHEA:25593]
Member: 1,4-dihydroxy-2-naphthoyl-CoA synthase (EC 4.1.3.36). Genes: menB (SAMN05421874_13053, A0A1G9NBA0)
  2-succinylbenzoyl-CoA + H(+) = 1,4-dihydroxy-2-naphthoyl-CoA + H2O [RHEA:26562]
Other members. Genes: SAMN05421874_14919 (A0A1G9RUY5)
